Organism: Orrella marina. Proteins placed by automatic annotation (unreviewed entries).

Sub-pathway: L-histidine from 5-phospho-alpha-D-ribose 1-diphosphate
Step 1 of 9: ATP phosphoribosyltransferase (EC 2.4.2.17). Genes: hisG (DBV39_15470, A0A2R4XMB7)
  1-(5-phospho-beta-D-ribosyl)-ATP + diphosphate = 5-phospho-alpha-D-ribose 1-diphosphate + ATP [RHEA:18473]
Step 2 of 9: phosphoribosyl-ATP diphosphatase (EC 3.6.1.31). Genes: hisE (DBV39_15435, A0A2R4XMA3)
  1-(5-phospho-beta-D-ribosyl)-ATP + H2O = 1-(5-phospho-beta-D-ribosyl)-5'-AMP + diphosphate + H(+) [RHEA:22828]
Step 3 of 9: phosphoribosyl-AMP cyclohydrolase (EC 3.5.4.19); phosphoribosyl-ATP diphosphatase (EC 3.6.1.31). Genes: hisI (DBV39_15440, A0A2R4XM80)
  1-(5-phospho-beta-D-ribosyl)-5'-AMP + H2O = 1-(5-phospho-beta-D-ribosyl)-5-[(5-phospho-beta-D-ribosylamino)methylideneamino]imidazole-4-carboxamide [RHEA:20049]
  1-(5-phospho-beta-D-ribosyl)-ATP + H2O = 1-(5-phospho-beta-D-ribosyl)-5'-AMP + diphosphate + H(+) [RHEA:22828]
Step 4 of 9: 1-(5-phosphoribosyl)-5-[(5-phosphoribosylamino)methylideneamino]imidazole-4-carboxamide isomerase (EC 5.3.1.16). Genes: hisA (DBV39_15450, A0A2R4XM60)
  1-(5-phospho-beta-D-ribosyl)-5-[(5-phospho-beta-D-ribosylamino)methylideneamino]imidazole-4-carboxamide = 5-[(5-phospho-1-deoxy-D-ribulos-1-ylimino)methylamino]-1-(5-phospho-beta-D-ribosyl)imidazole-4-carboxamide [RHEA:15469]
Step 5 of 9: imidazole glycerol-phosphate synthase (EC 4.3.2.10). Genes: hisF (DBV39_15445, A0A2R4XM65)
  5-[(5-phospho-1-deoxy-D-ribulos-1-ylimino)methylamino]-1-(5-phospho-beta-D-ribosyl)imidazole-4-carboxamide + L-glutamine = D-erythro-1-(imidazol-4-yl)glycerol 3-phosphate + 5-amino-1-(5-phospho-beta-D-ribosyl)imidazole-4-carboxamide + L-glutamate + H(+) [RHEA:24793]
Step 5 of 9: imidazole glycerol-phosphate synthase (EC 4.3.2.10); glutaminase (EC 3.5.1.2). Genes: hisH (DBV39_15455, A0A2R4XM77)
  5-[(5-phospho-1-deoxy-D-ribulos-1-ylimino)methylamino]-1-(5-phospho-beta-D-ribosyl)imidazole-4-carboxamide + L-glutamine = D-erythro-1-(imidazol-4-yl)glycerol 3-phosphate + 5-amino-1-(5-phospho-beta-D-ribosyl)imidazole-4-carboxamide + L-glutamate + H(+) [RHEA:24793]
  L-glutamine + H2O = L-glutamate + NH4(+) [RHEA:15889]
Step 6 of 9: imidazoleglycerol-phosphate dehydratase (EC 4.2.1.19). Genes: hisB (DBV39_15460, A0A2R4XMF1)
  D-erythro-1-(imidazol-4-yl)glycerol 3-phosphate = 3-(imidazol-4-yl)-2-oxopropyl phosphate + H2O [RHEA:11040]
Step 7 of 9: histidinol-phosphate transaminase (EC 2.6.1.9). Genes: hisC (DBV39_07020, A0A2R4XI71), hisC (DBV39_10355, A0A2R4XJV0)
  L-histidinol phosphate + 2-oxoglutarate = 3-(imidazol-4-yl)-2-oxopropyl phosphate + L-glutamate [RHEA:23744]
Step 9 of 9: histidinol dehydrogenase (EC 1.1.1.23). Genes: hisD (DBV39_15465, A0A2R4XM63)
  L-histidinol + 2 NAD(+) + H2O = L-histidine + 2 NADH + 3 H(+) [RHEA:20641]

Not placed at a step:
Other members. Genes: hisZ (DBV39_06995, A0A2R4XI69)

Pathway: L-histidine biosynthesis (amino-acid biosynthesis) in Orrella marina.
